Selenocompound metabolism - Allofrancisella guangzhouensis
KEGG pathway fgu00450
Organism: Allofrancisella guangzhouensis (Prokaryotes > Bacteria > other Gammaproteobacteria > Allofrancisella)
Derived from the reference map by orthology, which does not show that the pathway is active here.
Only part of this genome's gene assignments is listed here.
Class: Metabolism > Metabolism of other amino acids

Reactions
L-Selenomethionine => Selenomethionyl-tRNA(Met). ATP + L-Selenomethionine + tRNA(Met) <=> AMP + Diphosphate + Selenomethionyl-tRNA(Met) (R04773, EC 6.1.1.10). Catalysed by methionyl-tRNA synthetase: metG (SD28_07540).
